Organism: Carica papaya
Source: MapMan bin assignment (PLAZA 5.0)

Receptor protein (1):
Cpa.g.sc731.1

Transducer (3):
Cpa.g.sc116.43, Cpa.g.sc2.240, Cpa.g.sc75.88

Substrate adaptor of SCF ubiquitin ligase (2):
Cpa.g.sc21.140 Cpa.g.sc211.16

MapMan bin: Phytohormone action > gibberellin > perception and signal transduction
Identifier: 11.6.2
Parent bin: Phytohormone action > gibberellin
Child terms with annotated genes: Phytohormone action > gibberellin > perception and signal transduction > receptor protein (GID1) (1); Phytohormone action > gibberellin > perception and signal transduction > signal transducer (DELLA) (3); Phytohormone action > gibberellin > perception and signal transduction > substrate adaptor of SCF ubiquitin ligase (SLY) (2)
